L-tryptophan biosynthesis in Bifidobacterium moraviense

Class: Amino-acid biosynthesis. Proteins placed by automatic annotation (unreviewed entries).

Sub-pathway: L-tryptophan from chorismate
Step 1 of 5: anthranilate synthase (EC 4.1.3.27). Genes: trpE (G1C96_0389, A0A7Y0HXV5)
  chorismate + L-glutamine = anthranilate + pyruvate + L-glutamate + H(+) [RHEA:21732]
Step 2 of 5: anthranilate phosphoribosyltransferase (EC 2.4.2.18). Genes: trpD (G1C96_0954, A0A7Y0F1P1)
  N-(5-phospho-beta-D-ribosyl)anthranilate + diphosphate = 5-phospho-alpha-D-ribose 1-diphosphate + anthranilate [RHEA:11768]
Step 5 of 5: tryptophan synthase (EC 4.2.1.20). Genes: trpA (G1C96_0284, A0A7Y0HXR5)
  (1S,2R)-1-C-(indol-3-yl)glycerol 3-phosphate + L-serine = D-glyceraldehyde 3-phosphate + L-tryptophan + H2O [RHEA:10532]
Step 5 of 5: tryptophan synthase (EC 4.2.1.20); indole-3-glycerol-phosphate synthase (EC 4.1.1.48). Genes: trpB (G1C96_0283, A0A7Y0HWX8)
  (1S,2R)-1-C-(indol-3-yl)glycerol 3-phosphate + L-serine = D-glyceraldehyde 3-phosphate + L-tryptophan + H2O [RHEA:10532]
  1-(2-carboxyphenylamino)-1-deoxy-D-ribulose 5-phosphate + H(+) = (1S,2R)-1-C-(indol-3-yl)glycerol 3-phosphate + CO2 + H2O [RHEA:23476]
